Organism: Asparagus officinalis
Source: MapMan bin assignment (PLAZA 5.0)

Genes assigned to this bin (1):
- evm.TU.AsparagusV1_04.3528.V1.1

MapMan bin: Protein homeostasis > ubiquitin-proteasome system > ubiquitin-fold protein conjugation > ubiquitin conjugation (ubiquitylation) > ubiquitin-ligase E3 activities > RING-domain E3 ligase activities > RING-H2-class ligase activities > ubiquitin protein ligase (RIN)
Identifier: 19.2.2.1.4.3.3.5
Parent bin: Protein homeostasis > ubiquitin-proteasome system > ubiquitin-fold protein conjugation > ubiquitin conjugation (ubiquitylation) > ubiquitin-ligase E3 activities > RING-domain E3 ligase activities > RING-H2-class ligase activities
